# Predicted complex SLC6A5-SNX19-UBQLN2
Organism: Homo sapiens
Complex Portal accession: CPX-22356

Components:
1. SNX19 (Sorting nexin-19, UniProt Q92543)
2. UBQLN2 (Ubiquilin-2, UniProt Q9UHD9)
3. SLC6A5 (Sodium- and chloride-dependent glycine transporter 2, UniProt Q9Y345)

hu.MAP: huMAP3_11216.1
Evidence: machine learning method evidence used in automatic assertion (ECO:0008004)